EMBL GEMs Capnocytophaga haemolytica CCUG 32990: Arginine and proline metabolism
Organism: Capnocytophaga haemolytica CCUG 32990
8 reactions and 9 genes.
The model file names no subsystems; reactions are grouped by the subsystem or pathway that their identifiers have in BiGG, VMH, KEGG or MetaCyc, so a group may be only a fragment of its pathway.

reaction | equation | compartment | EC | gene rule | PMID
ACOTA: Acetylornithine transaminase | N2-Acetyl-L-ornithine + 2-Oxoglutarate ⇌ N-Acetyl-L-glutamate 5-semialdehyde + L-Glutamate | cytosol | 2.6.1.11 | WP_066428280.1 | -
AMPTASEPG: Aminopeptidase (pro-gly) | H2O + L-Prolinylglycine → Glycine + L-Proline | cytosol | - | WP_066429842.1 | -
PROD2: Proline dehydrogenase | FAD + L-Proline → 1-Pyrroline-5-carboxylate + FADH2 + H+ | cytosol | 1.5.99.8 | WP_066431798.1 | -
P5CD: 1-pyrroline-5-carboxylate dehydrogenase | 1-Pyrroline-5-carboxylate + 2 H2O + NAD+ → L-Glutamate + H+ + NADH | cytosol | 1.5.1.12 | WP_066429620.1 or WP_066431798.1 | -
ARGDC: Arginine decarboxylase | L-Arginine + H+ → Agmatine + CO2 | cytosol | 4.1.1.19 | WP_066430139.1 | -
AGMT: Agmatinase | Agmatine + H2O → Putrescine + Urea | cytosol | 3.5.3.11 | WP_066428207.1 or WP_066430089.1 | -
CBPS: Carbamoyl-phosphate synthase (glutamine-hydrolysing) | 2 ATP + L-Glutamine + H2O + Bicarbonate → 2 ADP + Carbamoyl phosphate + L-Glutamate + 2 H+ + Phosphate | cytosol | 6.3.5.5 | WP_066428862.1 or WP_066430625.1 or (WP_066428862.1 and WP_066430625.1) | -
ORNTA: Ornithine transaminase | 2-Oxoglutarate + Ornithine → L-Glutamate + L-Glutamate 5-semialdehyde | cytosol | 2.6.1.13 | WP_066428280.1 | -